Organism: Acidithiobacillus ferrooxidans ATCC 23270. Proteins placed by automatic annotation (unreviewed entries).

Sub-pathway: UDP from UMP (UMPK route)
Step 1 of 1: UMP kinase (EC 2.7.4.22). Genes: pyrH (AFE_1446, B7J9P3)
  UMP + ATP = UDP + ADP [RHEA:24400]

Pathway: CTP biosynthesis via de novo pathway (pyrimidine metabolism) in Acidithiobacillus ferrooxidans ATCC 23270.
